Pathway: Nucleotide excision repair - Kitasatospora setae
KEGG pathway ksk03420
Organism: Kitasatospora setae (Prokaryotes > Bacteria > Actinomycetota > Kitasatospora)
Projected from a reference pathway through KEGG orthologs, so not all of it need apply to this organism.
Class: Genetic Information Processing > Replication and repair

Nucleotide excision repair (NER) is a mechanism to recognize and repair bulky DNA damage caused by compounds, environmental carcinogens, and exposure to UV-light. In humans hereditary defects in the NER pathway are linked to at least three diseases: xeroderma pigmentosum (XP), Cockayne syndrome (CS), and trichothiodystrophy (TTD). The repair of damaged DNA involves at least 30 polypeptides within two different sub-pathways of NER known as transcription-coupled repair (TCR-NER) and global genome repair (GGR-NER). TCR refers to the expedited repair of lesions located in the actively transcribed strand of genes by RNA polymerase II (RNAP II). In GGR-NER the first step of damage recognition involves XPC-hHR23B complex together with XPE complex (in prokaryotes, uvrAB complex). The following steps of GGR-NER and TCR-NER are similar.

Genes:
mfd (KSE_46630): putative transcription-repair-coupling factor [K03723; EC 5.6.2.4]
uvrA (KSE_55320): putative UvrABC system protein [K03701]
KSE_69230: putative UvrABC system protein [K03701]
uvrB (KSE_55270): putative UvrABC system protein [K03702]
uvrC (KSE_55360): putative UvrABC system protein [K03703]
